Organism: Illadopsis cleaveri. Proteins placed by automatic annotation (unreviewed entries).

Sub-pathway: XMP from IMP
Step 1 of 1: IMP dehydrogenase (EC 1.1.1.205). Genes: Impdh2 (ILLCLE_R03028, A0A7L1C4C7)
  IMP + NAD(+) + H2O = XMP + NADH + H(+) [RHEA:11708]

Pathway: XMP biosynthesis via de novo pathway (purine metabolism) in Illadopsis cleaveri.
